# Caffeine metabolism - Macaca thibetana thibetana (Pere David's macaque)
KEGG pathway mthb00232
Organism: Macaca thibetana thibetana (Pere David's macaque) (Eukaryotes > Animals > Mammals > Primates)
Genes are placed on KEGG's reference pathway by orthology. The organism may not use every step.
Class: Metabolism > Biosynthesis of other secondary metabolites

## Reactions
  Caffeine => 1,7-Dimethylxanthine. Caffeine + NADPH + Oxygen + H+ <=> 1,7-Dimethylxanthine + NADP+ + Formaldehyde + H2O (R07939, EC 1.14.14.1). Catalysed by cytochrome P450 family 1 subfamily A2: 126959999.
  1-Methylxanthine => 1-Methyluric acid. 1-Methylxanthine + H2O + Oxygen <=> 1-Methyluric acid + Hydrogen peroxide (R07942, EC 1.17.3.2). Catalysed by xanthine dehydrogenase/oxidase: XDH (126933515).
  1,3,7-Trimethyluric acid => 3,6,8-Trimethylallantoin. 1,3,7-Trimethyluric acid + Oxygen + 2 H2O <=> 3,6,8-Trimethylallantoin + CO2 + Hydrogen peroxide (R07981, EC 1.7.3.3). Catalysed by urate oxidase: 126963640.
  1,7-Dimethylxanthine <=> 5-Acetylamino-6-formylamino-3-methyluracil (R07940, EC 2.3.1.5). Catalysed by arylamine N-acetyltransferase: NAT1 (126961452), 126961453.
  1,7-Dimethylxanthine <=> 1-Methylxanthine (R07943, EC 1.14.14.1). Catalysed by cytochrome P450 family 1 subfamily A2: 126959999.
  1,7-Dimethylxanthine <=> 1,7-Dimethyluric acid (R07945, EC 1.14.14.1). Catalysed by cytochrome P450 family 1 subfamily A2: 126959999.
  1,7-Dimethylxanthine => 1,7-Dimethyluric acid. 1,7-Dimethylxanthine + Oxygen + H2O <=> 1,7-Dimethyluric acid + Hydrogen peroxide (R07977, EC 1.17.3.2). Catalysed by xanthine dehydrogenase/oxidase: XDH.
  Theobromine => 3,7-Dimethyluric acid. Theobromine + H2O + Oxygen <=> 3,7-Dimethyluric acid + Hydrogen peroxide (R07978, EC 1.17.3.2). Catalysed by xanthine dehydrogenase/oxidase: XDH.
  7-Methylxanthine => 7-Methyluric acid. 7-Methylxanthine + Oxygen + H2O <=> 7-Methyluric acid + Hydrogen peroxide (R07979, EC 1.17.3.2). Catalysed by xanthine dehydrogenase/oxidase: XDH.

## Compounds on the reference map, across all species
Glyoxylate; Xanthine; Xanthosine; Theophylline; Theobromine; Caffeine; 1,7-Dimethylxanthine; 7-Methylxanthosine; 7-Methylxanthine; 7-Methyluric acid; 1,7-Dimethyluric acid; 3-Methylxanthine; 1-Methylxanthine; 1-Methyluric acid; 3,7-Dimethyluric acid; 1,3,7-Trimethyluric acid; 3,6,8-Trimethylallantoin; N-Methylurea; N,N'-Dimethylurea; 5-Acetylamino-6-formylamino-3-methyluracil; 5-Acetylamino-6-amino-3-methyluracil; 1,3,7-Trimethyl-5-hydroxyisourate

## Related pathways
  Purine metabolism; Glyoxylate and dicarboxylate metabolism
